Pathway: Monobactam biosynthesis - Bacillus aerius
KEGG pathway baei00261
Organism: Bacillus aerius (Prokaryotes > Bacteria > Bacilli > Bacillus)
The steps and any description are KEGG's general ones. This genome's genes are matched to them by orthology.
Class: Metabolism > Biosynthesis of other secondary metabolites

Reactions
- L-Aspartate => 4-Phospho-L-aspartate. ATP + L-Aspartate <=> ADP + 4-Phospho-L-aspartate (R00480, EC 2.7.2.4). Catalysed by aspartate kinase: RE735_06850, dapG (RE735_11435), RE735_17040.
- Sulfate => Adenylyl sulfate. ATP + Sulfate <=> Diphosphate + Adenylyl sulfate (R00529, EC 2.7.7.4). Catalysed by sulfate adenylyltransferase: sat (RE735_12045).
- Pyruvate + L-Aspartate 4-semialdehyde => (2S,4S)-4-Hydroxy-2,3,4,5-tetrahydrodipicolinate. L-Aspartate 4-semialdehyde + Pyruvate <=> (2S,4S)-4-Hydroxy-2,3,4,5-tetrahydrodipicolinate + H2O (R10147, EC 4.3.3.7). Catalysed by 4-hydroxy-tetrahydrodipicolinate synthase: dapA (RE735_11430), RE735_17350.
- (2S,4S)-4-Hydroxy-2,3,4,5-tetrahydrodipicolinate => 2,3,4,5-Tetrahydrodipicolinate. 2,3,4,5-Tetrahydrodipicolinate + NAD+ + H2O <=> (2S,4S)-4-Hydroxy-2,3,4,5-tetrahydrodipicolinate + NADH + H+ (R04198, EC 1.17.1.8). Catalysed by 4-hydroxy-tetrahydrodipicolinate reductase: dapB (RE735_09815).
- (2S,4S)-4-Hydroxy-2,3,4,5-tetrahydrodipicolinate => 2,3,4,5-Tetrahydrodipicolinate. 2,3,4,5-Tetrahydrodipicolinate + NADP+ + H2O <=> (2S,4S)-4-Hydroxy-2,3,4,5-tetrahydrodipicolinate + NADPH + H+ (R04199, EC 1.17.1.8). Catalysed by 4-hydroxy-tetrahydrodipicolinate reductase: dapB.

Other genes on the map
- asd (RE735_11440): aspartate-semialdehyde dehydrogenase [K00133; EC 1.2.1.11]
